Path2Models BMID000000142770: Ascorbate and aldarate metabolism
Organism: Francisella cf. novicida (strain Fx1)
1 reaction and 1 gene.
The model assigns no subsystems; reactions are grouped by the KEGG pathway of their KEGG reaction, so a group may be only a fragment of its pathway. Arrows are two-way because the pipeline did not curate directions.

1. myo-Inositol:oxygen oxidoreductase, EC 1.13.99.1
   H(+) + H2O + D-glucopyranuronate <=> myo-inositol + dioxygen  (intracellular)
   Genes: FNFX1_0912
   KEGG R01184